Propanoyl-CoA degradation in Melanocharis versteri

Class: Metabolic intermediate metabolism. Proteins placed by automatic annotation (unreviewed entries).

Sub-pathway: succinyl-CoA from propanoyl-CoA
Step 1 of 3: propionyl-CoA carboxylase (EC 6.4.1.3). Genes: Pcca (MELVER_R03538, A0A7K7ZPR6)
  propanoyl-CoA + hydrogencarbonate + ATP = (S)-methylmalonyl-CoA + ADP + phosphate + H(+) [RHEA:23720]
  butanoyl-CoA + hydrogencarbonate + ATP = (2S)-ethylmalonyl-CoA + ADP + phosphate + H(+) [RHEA:59520]
